Pathway: Oxytocin signaling pathway - Balaenoptera acutorostrata scammoni (minke whale)
KEGG pathway bacu04921
Organism: Balaenoptera acutorostrata scammoni (minke whale) (Eukaryotes > Animals > Mammals > Artiodactyla)
The steps and any description are KEGG's general ones. This genome's genes are matched to them by orthology.
Class: Organismal Systems > Endocrine system

Oxytocin (OT) is a nonapeptide synthesized by the magno-cellular neurons located in the supraoptic (SON) and paraventricular (PVN) nuclei of the hypothalamus. It exerts a wide variety of central and peripheral effects. However, its best-known and most well-established roles are stimulation of uterine contractions during parturition and milk release during lactation. Oxytocin also influences cardiovascular regulation and various social behaviors. The actions of OT are all mediated by one type of OT receptor (OTR). This is a transmembrane receptor belonging to the G-protein-coupled receptor superfamily. The main signaling pathway is the Gq/PLC/Ins3 pathway, but the MAPK and the RhoA/Rho kinase pathways are also activated, contributing to increased prostaglandin production and direct contractile effect on myometrial cells. In the cardiovascular system, OTR is associated with the ANP-cGMP and NO-cGMP pathways, which reduce the force and rate of contraction and increase vasodilatation.

## Interactions and regulation (reference wiring, genes placed by orthology)
* MAP2K5 activates MAPK7 by phosphorylation.
* MAPK7 induces expression of PTGS2, MEF2C, JUN/103014668 [JUN], CCND1, FOS and ELK1.
* OXTR activates GNAQ, GNAS/103004158 [GNAS], GNAI3 group (GNAI3, GNAI2, GNAI1, GNAO1) and CACNA1C group (CACNA1C, CACNA1D, CACNA1F, CACNA1S, CACNB1, CACNB2, CACNB3, CACNB4, CACNA2D1, CACNA2D2, CACNA2D3, CACNA2D4, CACNG1, CACNG2, CACNG3, CACNG4, CACNG5, CACNG6, CACNG7, CACNG8).
* OXTR indirectly activates RHOA.
* GNAQ activates HRAS/KRAS/NRAS and PLCB4 group (PLCB4, PLCB3, PLCB2, PLCB1).
* GNAQ inhibits KCNJ2/KCNJ12/KCNJ14.
* HRAS/KRAS/NRAS activates RAF1.
* RAF1 activates MAP2K1/MAP2K2 by phosphorylation.
* MAP2K1/MAP2K2 activates MAPK1/MAPK3 by phosphorylation.
* MAPK1/MAPK3 activates PLA2G4B group (PLA2G4B, PLA2G4F, PLA2G4D, PLA2G4E, PLA2G4A) by phosphorylation.
* MAPK1/MAPK3 induces expression of PTGS2, MEF2C, JUN/103014668 [JUN], CCND1, FOS and ELK1.
* PLA2G4B group activates Arachidonate.
* PLCB4 group activates Diacylglycerol and D-myo-Inositol 1,4,5-trisphosphate.
* D-myo-Inositol 1,4,5-trisphosphate activates ITPR1/ITPR2/ITPR3.
* Diacylglycerol activates PRKCA/PRKCB/PRKCG.
* PRKCA/PRKCB/PRKCG activates CD38 and EEF2K.
* PRKCA/PRKCB/PRKCG activates RAF1 by phosphorylation.
* CD38 activates Cyclic ADP-ribose.
* Cyclic ADP-ribose activates TRPM2 and RYR1/RYR2/RYR3.
* EEF2K inhibits EEF2 by phosphorylation.
* RHOA activates ROCK1/ROCK2.
* ROCK1/ROCK2 inhibits PPP1CB group (PPP1CB, PPP1CA, PPP1CC, PPP1R12A, PPP1R12B, PPP1R12C, 103008250 [PPP1C]) by phosphorylation.
* PPP1CB group activates MYL6B/MYL6/MYL9 by dephosphorylation.
* GNAI3 group activates KCNJ3 group (KCNJ3, KCNJ6, KCNJ9, KCNJ5).
* GNAI3 group inhibits ADCY1 group (ADCY1, ADCY2, ADCY3, ADCY4, ADCY5, ADCY6, ADCY7, ADCY8, ADCY9).
* GNAI3 group indirectly activates PLCB4 group, PIK3CG/PIK3R5/PIK3R6 and SRC.
* ADCY1 group activates 3',5'-Cyclic AMP.
* 3',5'-Cyclic AMP activates PRKACA/PRKACB.
* PIK3CG/PIK3R5/PIK3R6 indirectly activates EGFR.
* EGFR indirectly activates MAPK1/MAPK3.
* MAPK1/MAPK3 induces expression of CDKN1A.
* PLCB4 group indirectly activates EGFR.
* SRC indirectly activates EGFR.
* GNAS/103004158 [GNAS] activates ADCY1 group.
* Calcium cation activates PRKCA/PRKCB/PRKCG and CALML4 group (CALML4, CALM2, CALM1, CALM3).
* CALML4 group activates PPP3CA group (PPP3CA, PPP3CC, PPP3CB, PPP3R2, PPP3R1), CAMKK2, CAMK1 group (CAMK1, CAMK1G, CAMK1D, CAMK2G, CAMK2B, CAMK2D, CAMK2A, CAMK4) and MYLK3 group (MYLK3, MYLK, MYLK2, MYLK4).
* PPP3CA group activates NFATC1 group (NFATC1, NFATC2, NFATC3, NFATC4) by dephosphorylation.
* NFATC1 group induces expression of PTGS2, RGS2 and RCAN1.
* CAMK1 group activates NOS3.
* NOS3 activates Nitric oxide.
* Nitric oxide activates GUCY1A2 group (GUCY1A2, GUCY1A1, GUCY1B1, 103020943 [GUCY1B]).
* GUCY1A2 group activates 3',5'-Cyclic GMP.
* CAMKK2 activates PRKAA2 group (PRKAA2, PRKAA1, PRKAB1, PRKAB2, PRKAG3, PRKAG2, PRKAG1).
* MYLK3 group activates MYL6B/MYL6/MYL9 by phosphorylation.
* NPPA activates NPR1/NPR2.
* NPR1/NPR2 activates 3',5'-Cyclic GMP.
* ACTG1/ACTB binds MYL6B/MYL6/MYL9.

## Genes
* MYLK3 (103005866): myosin light chain kinase 3 [K00907; EC 2.7.11.18]
* MYLK (103008421): myosin light chain kinase [K00907; EC 2.7.11.18]
* MYLK2 (103017148): myosin light chain kinase 2 [K00907; EC 2.7.11.18]
* MYLK4 (103020477): myosin light chain kinase family, member 4 [K00907; EC 2.7.11.18]
* CD38 (103020545): CD38 molecule [K01242; EC 3.2.2.6, 2.4.99.20]
* CALML4 (102997439): calmodulin like 4 [K02183]
* CALM2 (103000595): calmodulin 2 [K02183]
* CALM1 (103001836): calmodulin 1 [K02183]
* CALM3 (103021089): calmodulin 3 [K02183]
* PRKCA (103004532): protein kinase C alpha [K02677; EC 2.7.11.13]
* HRAS (103006545): HRas proto-oncogene, GTPase [K02833]
* EEF2 (103019173): eukaryotic translation elongation factor 2 [K03234]
* OXTR (103014439): oxytocin receptor [K04229]
* PRKACA (103000011): protein kinase cAMP-activated catalytic subunit alpha [K04345; EC 2.7.11.11]
* PRKACB (103008319): protein kinase cAMP-activated catalytic subunit beta [K04345; EC 2.7.11.11]
* PPP3CA (102997475): protein phosphatase 3 catalytic subunit alpha [K04348; EC 3.1.3.16]
* PPP3CC (103008480): protein phosphatase 3 catalytic subunit gamma [K04348; EC 3.1.3.16]
* PPP3CB (103009446): protein phosphatase 3 catalytic subunit beta [K04348; EC 3.1.3.16]
* EGFR (103017029): epidermal growth factor receptor [K04361; EC 2.7.10.1]
* RAF1 (103014337): Raf-1 proto-oncogene, serine/threonine kinase [K04366; EC 2.7.11.1]
* MAP2K1 (103017381): mitogen-activated protein kinase kinase 1 [K04368; EC 2.7.12.2]
* MAP2K2 (103018627): mitogen-activated protein kinase kinase 2 [K04369; EC 2.7.12.2]
* MAPK1 (102999619): mitogen-activated protein kinase 1 [K04371; EC 2.7.11.24]
* MAPK3 (103002590): mitogen-activated protein kinase 3 [K04371; EC 2.7.11.24]
* ELK1 (102998249): ELK1, ETS transcription factor [K04375]
* FOS (102997242): Fos proto-oncogene, AP-1 transcription factor subunit [K04379]
* NFATC1 (102999338): nuclear factor of activated T-cells 1 [K04446]
* JUN (103001311): transcription factor AP-1-like [K04448]
* 103014668: transcription factor AP-1-like [K04448]
* MEF2C (103010647): myocyte enhancer factor 2C [K04454]
* MAP2K5 (103019868): mitogen-activated protein kinase kinase 5 [K04463; EC 2.7.12.2]
* MAPK7 (102999884): mitogen-activated protein kinase 7 [K04464; EC 2.7.11.24]
* CCND1 (103013404): cyclin D1 [K04503]
* RHOA (103019793): ras homolog family member A [K04513]
* ROCK1 (103002971): rho-associated protein kinase 1-like [K04514; EC 2.7.11.39]
* CAMK2G (102999844): calcium/calmodulin dependent protein kinase II gamma [K04515; EC 2.7.11.17]
* CAMK2B (103003341): calcium/calmodulin dependent protein kinase II beta [K04515; EC 2.7.11.17]
* CAMK2D (103012734): calcium/calmodulin dependent protein kinase II delta [K04515; EC 2.7.11.17]
* CAMK2A (103018247): calcium/calmodulin dependent protein kinase II alpha [K04515; EC 2.7.11.17]
* GNAO1 (103011674): G protein subunit alpha o1 [K04534]
* GNAI3 (103008589): G protein subunit alpha i3 [K04630]
* GNAI2 (103010531): G protein subunit alpha i2 [K04630]
* GNAI1 (103017385): G protein subunit alpha i1 [K04630]
* 103004158: neuroendocrine secretory protein 55-like [K04632]
* GNAS (103004432): GNAS complex locus [K04632]
* GNAQ (103018216): G protein subunit alpha q [K04634]
* CACNA1C (103019389): calcium voltage-gated channel subunit alpha1 C [K04850]
* CACNA1D (103001906): calcium voltage-gated channel subunit alpha1 D [K04851]
* CACNA1F (102998540): calcium voltage-gated channel subunit alpha1 F [K04853]
* CACNA1S (103014409): calcium voltage-gated channel subunit alpha1 S [K04857]
* CACNA2D1 (103020121): calcium channel, voltage-dependent, alpha 2/delta subunit 1 [K04858]
* CACNA2D2 (103003434): calcium voltage-gated channel auxiliary subunit alpha2delta 2 [K04859]
* CACNA2D3 (103004210): calcium voltage-gated channel auxiliary subunit alpha2delta 3 [K04860]
* CACNA2D4 (103019660): calcium voltage-gated channel auxiliary subunit alpha2delta 4 [K04861]
* CACNB1 (103017826): voltage-dependent L-type calcium channel subunit beta-1-like [K04862]
* CACNB2 (103013626): calcium voltage-gated channel auxiliary subunit beta 2 [K04863]
* CACNB3 (103004138): calcium voltage-gated channel auxiliary subunit beta 3 [K04864]
* CACNB4 (103013367): calcium voltage-gated channel auxiliary subunit beta 4 [K04865]
* CACNG1 (103003619): calcium voltage-gated channel auxiliary subunit gamma 1 [K04866]
* CACNG2 (103010602): calcium voltage-gated channel auxiliary subunit gamma 2 [K04867]
* CACNG3 (103012821): calcium voltage-gated channel auxiliary subunit gamma 3 [K04868]
* CACNG4 (103005857): calcium voltage-gated channel auxiliary subunit gamma 4 [K04869]
* CACNG5 (103004251): calcium voltage-gated channel auxiliary subunit gamma 5 [K04870]
* CACNG6 (103016995): calcium voltage-gated channel auxiliary subunit gamma 6 [K04871]
* CACNG7 (103017273): calcium voltage-gated channel auxiliary subunit gamma 7 [K04872]
* CACNG8 (103002569): calcium voltage-gated channel auxiliary subunit gamma 8 [K04873]
* ITPR1 (103010644): inositol 1,4,5-trisphosphate receptor type 1 [K04958]
* ITPR2 (103018280): inositol 1,4,5-trisphosphate receptor type 2 [K04959]
* ITPR3 (102999302): inositol 1,4,5-trisphosphate receptor type 3 [K04960]
* RYR1 (103007765): ryanodine receptor 1 [K04961]
* RYR2 (103000050): ryanodine receptor 2 [K04962]
* RYR3 (103008844): ryanodine receptor 3 [K04963]
* TRPM2 (103013787): transient receptor potential cation channel subfamily M member 2 [K04977; EC 3.6.1.13]
* KCNJ2 (103014583): potassium voltage-gated channel subfamily J member 2 [K04996]
* KCNJ3 (103017653): potassium voltage-gated channel subfamily J member 3 [K04997]
* KCNJ5 (103005183): potassium voltage-gated channel subfamily J member 5 [K04999]
* KCNJ6 (103014208): potassium voltage-gated channel subfamily J member 6 [K05000]
* KCNJ9 (103007029): potassium voltage-gated channel subfamily J member 9 [K05002]
* KCNJ12 (103019372): potassium inwardly-rectifying channel subfamily J member 12/18 [K05005]
* KCNJ14 (103009072): potassium inwardly-rectifying channel subfamily J member 14 [K05007]
* ACTG1 (103005004): actin gamma 1 [K05692]
* ACTB (103015338): actin beta [K05692]
* SRC (103001801): SRC proto-oncogene, non-receptor tyrosine kinase [K05704; EC 2.7.10.2]
* PLCB4 (102997432): phospholipase C beta 4 [K05858; EC 3.1.4.11]
* PLCB3 (103006361): phospholipase C beta 3 [K05858; EC 3.1.4.11]
* PLCB2 (103007077): phospholipase C beta 2 [K05858; EC 3.1.4.11]
* PLCB1 (103020805): phospholipase C beta 1 [K05858; EC 3.1.4.11]
* CAMK4 (102998672): calcium/calmodulin dependent protein kinase IV [K05869; EC 2.7.11.17]
* PPP3R2 (103009602): protein phosphatase 3 regulatory subunit B, beta [K06268]
* PPP3R1 (114238791): serine/threonine-protein phosphatase 2B regulatory subunit [K06268]
* PPP1CB (103000500): protein phosphatase 1 catalytic subunit beta [K06269; EC 3.1.3.16]
* 103008250: serine/threonine-protein phosphatase PP1-gamma catalytic subunit B-like [K06269; EC 3.1.3.16]
* PPP1CA (103008309): protein phosphatase 1 catalytic subunit alpha [K06269; EC 3.1.3.16]
* PPP1CC (103017316): protein phosphatase 1 catalytic subunit gamma [K06269; EC 3.1.3.16]
* PPP1R12A (103020020): protein phosphatase 1 regulatory subunit 12A [K06270]
* CDKN1A (103005082): cyclin dependent kinase inhibitor 1A [K06625]
* PRKAA2 (103018222): protein kinase AMP-activated catalytic subunit alpha 2 [K07198; EC 2.7.11.31]
* PRKAA1 (103019090): protein kinase AMP-activated catalytic subunit alpha 1 [K07198; EC 2.7.11.31]
* PRKAB1 (103015065): protein kinase AMP-activated non-catalytic subunit beta 1 [K07199]
* PRKAB2 (103019135): protein kinase AMP-activated non-catalytic subunit beta 2 [K07199]
* PRKAG3 (102999310): protein kinase AMP-activated non-catalytic subunit gamma 3 [K07200]
* PRKAG2 (103000853): protein kinase AMP-activated non-catalytic subunit gamma 2 [K07200]
* PRKAG1 (103017735): protein kinase AMP-activated non-catalytic subunit gamma 1 [K07200]
* CAMKK2 (103001613): calcium/calmodulin dependent protein kinase kinase 2 [K07359; EC 2.7.11.17]
* KRAS (103015457): KRAS proto-oncogene, GTPase [K07827]
* NRAS (103004931): neuroblastoma RAS viral oncogene homolog [K07828]
* ADCY1 (102998650): adenylate cyclase 1 [K08041; EC 4.6.1.1]
* ADCY2 (103020085): adenylate cyclase 2 [K08042; EC 4.6.1.1]
* ADCY3 (103020845): adenylate cyclase 3 [K08043; EC 4.6.1.1]
* ADCY4 (103005549): adenylate cyclase 4 [K08044; EC 4.6.1.1]
* ADCY5 (103006764): adenylate cyclase 5 [K08045; EC 4.6.1.1]
* ADCY6 (103014094): adenylate cyclase 6 [K08046; EC 4.6.1.1]
* ADCY7 (102997912): adenylate cyclase 7 [K08047; EC 4.6.1.1]
* ADCY8 (103019172): adenylate cyclase 8 [K08048; EC 4.6.1.1]
* ADCY9 (103016058): adenylate cyclase 9 [K08049; EC 4.6.1.1]
* EEF2K (102997361): eukaryotic elongation factor 2 kinase [K08292; EC 2.7.11.20]
* CAMK1 (103001077): calcium/calmodulin dependent protein kinase I [K08794; EC 2.7.11.17]
* CAMK1G (103002479): calcium/calmodulin dependent protein kinase IG [K08794; EC 2.7.11.17]
* CAMK1D (103013193): calcium/calmodulin dependent protein kinase ID [K08794; EC 2.7.11.17]
* PTGS2 (102999195): prostaglandin-endoperoxide synthase 2 [K11987; EC 1.14.99.1]
* GUCY1A2 (103007177): guanylate cyclase 1, soluble, alpha 2 [K12318; EC 4.6.1.2]
* GUCY1A1 (103020991): guanylate cyclase soluble subunit alpha-1-like [K12318; EC 4.6.1.2]
* GUCY1B1 (103020709): guanylate cyclase 1 soluble subunit beta [K12319; EC 4.6.1.2]
* 103020943: guanylate cyclase soluble subunit beta-2-like [K12319; EC 4.6.1.2]
* NPR1 (103006879): natriuretic peptide receptor 1 [K12323; EC 4.6.1.2]
* NPR2 (103002831): natriuretic peptide receptor 2 [K12324; EC 4.6.1.2]
* PPP1R12B (103012518): protein phosphatase 1 regulatory subunit 12B [K12329]
* NPPA (102997559): natriuretic peptide A [K12334]
* MYL6B (103017736): myosin light chain 6B [K12751]
* MYL6 (103018400): myosin light chain 6 [K12751]
* MYL9 (103009483): myosin light chain 9 [K12755]
* NOS3 (103017861): nitric oxide synthase 3 [K13242; EC 1.14.13.39]
* PLA2G4B (102999275): phospholipase A2 group IVB [K16342; EC 3.1.1.4]
* PLA2G4F (103008898): phospholipase A2 group IVF [K16342; EC 3.1.1.4]
* PLA2G4D (103009192): phospholipase A2 group IVD [K16342; EC 3.1.1.4]
* PLA2G4E (103012091): cytosolic phospholipase A2 epsilon-like [K16342; EC 3.1.1.4]
* PLA2G4A (103012675): cytosolic phospholipase A2-like [K16342; EC 3.1.1.4]
* NFATC2 (103017564): nuclear factor of activated T-cells 2 [K17332]
* NFATC3 (103017260): nuclear factor of activated T-cells 3 [K17333]
* NFATC4 (103006784): nuclear factor of activated T-cells 4 [K17334]
* ROCK2 (102999355): Rho associated coiled-coil containing protein kinase 2 [K17388; EC 2.7.11.39]
* PPP1R12C (103010788): protein phosphatase 1 regulatory subunit 12C [K17457]
* RCAN1 (103004990): regulator of calcineurin 1 [K17901]
* RGS2 (103011988): regulator of G-protein signaling 2 [K18154]
* PRKCB (103012542): protein kinase C beta [K19662; EC 2.7.11.13]
* PRKCG (103017540): protein kinase C gamma [K19663; EC 2.7.11.13]
* PIK3CG (103004888): phosphatidylinositol-4,5-bisphosphate 3-kinase catalytic subunit gamma [K21289; EC 2.7.1.153]
* PIK3R5 (103014949): phosphoinositide-3-kinase regulatory subunit 5 [K21290]
* PIK3R6 (103015229): phosphoinositide-3-kinase regulatory subunit 6 [K21290]
